# Nucleotide metabolism > pyrimidines > ribonucleotide anabolism > carbamoyl phosphate synthetase dimer

Organism: Arabidopsis thaliana
Source: MapMan bin assignment (Mercator4 X4, Ensembl Plants 39)

Nucleotide metabolism > pyrimidines > ribonucleotide anabolism > carbamoyl phosphate synthetase dimer > small subunit (1):
CARA

Identifier: 6.2.1.1
Parent bin: Nucleotide metabolism > pyrimidines > ribonucleotide anabolism
Child terms with annotated genes: Nucleotide metabolism > pyrimidines > ribonucleotide anabolism > carbamoyl phosphate synthetase dimer > small subunit (1)
